Pentose phosphate pathway in Pseudooceanicola spongiae

Class: Carbohydrate degradation. Proteins placed by automatic annotation (unreviewed entries).

Sub-pathway: D-ribose 5-phosphate from D-ribulose 5-phosphate (non-oxidative stage)
Step 1 of 1: ribose-5-phosphate isomerase (EC 5.3.1.6). Genes: rpiA (F3W81_09770, A0A7L9WMB0)
  aldehydo-D-ribose 5-phosphate = D-ribulose 5-phosphate [RHEA:14657]

Sub-pathway: D-glyceraldehyde 3-phosphate and beta-D-fructose 6-phosphate from D-ribose 5-phosphate and D-xylulose 5-phosphate (non-oxidative stage)
Step 2 of 3: transaldolase (EC 2.2.1.2). Genes: fsa (F3W81_10415, A0A7L9WNU3)
  D-sedoheptulose 7-phosphate + D-glyceraldehyde 3-phosphate = D-erythrose 4-phosphate + beta-D-fructose 6-phosphate [RHEA:17053]

Sub-pathway: D-ribulose 5-phosphate from D-glucose 6-phosphate (oxidative stage)
Step 1 of 3: glucose-6-phosphate dehydrogenase (NADP(+)) (EC 1.1.1.49); glucose-6-phosphate dehydrogenase [NAD(P)(+)] (EC 1.1.1.363). Genes: zwf (F3W81_03355, A0A7L9WJ15)
  D-glucose 6-phosphate + NADP(+) = 6-phospho-D-glucono-1,5-lactone + NADPH + H(+) [RHEA:15841]
Step 2 of 3: 6-phosphogluconolactonase (EC 3.1.1.31). Genes: pgl (F3W81_03360, A0A7L9WJ48)
  6-phospho-D-glucono-1,5-lactone + H2O = 6-phospho-D-gluconate + H(+) [RHEA:12556]
